Thiamine diphosphate biosynthesis in Faecalibacterium hattorii

Class: Cofactor biosynthesis. Proteins placed by automatic annotation (unreviewed entries).

Sub-pathway: 4-methyl-5-(2-phosphoethyl)-thiazole from 5-(2-hydroxyethyl)-4-methylthiazole
Step 1 of 1: hydroxyethylthiazole kinase (EC 2.7.1.50). Genes: thiM (C4N23_06800, A0A329ULZ7)
  5-(2-hydroxyethyl)-4-methylthiazole + ATP = 4-methyl-5-(2-phosphooxyethyl)-thiazole + ADP + H(+) [RHEA:24212]

Sub-pathway: thiamine phosphate from 4-amino-2-methyl-5-diphosphomethylpyrimidine and 4-methyl-5-(2-phosphoethyl)-thiazole
Step 1 of 1: thiamine phosphate synthase (EC 2.5.1.3). Genes: thiE (C4N23_06795, A0A329UL26)
  2-[(2R,5Z)-2-carboxy-4-methylthiazol-5(2H)-ylidene]ethyl phosphate + 4-amino-2-methyl-5-(diphosphooxymethyl)pyrimidine + 2 H(+) = thiamine phosphate + CO2 + diphosphate [RHEA:47844]
  2-(2-carboxy-4-methylthiazol-5-yl)ethyl phosphate + 4-amino-2-methyl-5-(diphosphooxymethyl)pyrimidine + 2 H(+) = thiamine phosphate + CO2 + diphosphate [RHEA:47848]
  4-methyl-5-(2-phosphooxyethyl)-thiazole + 4-amino-2-methyl-5-(diphosphooxymethyl)pyrimidine + H(+) = thiamine phosphate + diphosphate [RHEA:22328]

Not placed at a step:
Member: tRNA uracil 4-sulfurtransferase (EC 2.8.1.4). Genes: thiI (C4N23_07375, A0A329UIZ9)
  [ThiI sulfur-carrier protein]-S-sulfanyl-L-cysteine + a uridine in tRNA + 2 reduced [2Fe-2S]-[ferredoxin] + ATP + H(+) = [ThiI sulfur-carrier protein]-L-cysteine + a 4-thiouridine in tRNA + 2 oxidized [2Fe-2S]-[ferredoxin] + AMP + diphosphate [RHEA:24176]
  [ThiS sulfur-carrier protein]-C-terminal Gly-Gly-AMP + S-sulfanyl-L-cysteinyl-[cysteine desulfurase] + AH2 = [ThiS sulfur-carrier protein]-C-terminal-Gly-aminoethanethioate + L-cysteinyl-[cysteine desulfurase] + A + AMP + 2 H(+) [RHEA:43340]
Member: phosphomethylpyrimidine synthase (EC 4.1.99.17). Genes: thiC (C4N23_06790, A0A329UMX6)
  5-amino-1-(5-phospho-beta-D-ribosyl)imidazole + S-adenosyl-L-methionine = 4-amino-2-methyl-5-(phosphooxymethyl)pyrimidine + CO + 5'-deoxyadenosine + formate + L-methionine + 3 H(+) [RHEA:24840]
